Aff3
Organism: Rattus norvegicus (translated from human by orthology)
Evidence: text mining, prediction, high-throughput screens or automatic expansion of pathway diagrams; not curated as such by hand
Identifier: A0A0G2K1Y7

Text-mined or predicted regulation:
1. A0A0G2JSI8 regulates transcription of Aff3 [HTRIdb, ReMap, DoRothEA confidence D; PMID 20610535]
2. Transcription factors without a cited paper, each regulates transcription of Aff3: A0A8I5ZMQ8, Egr1, Ets1, Fos, Hnf4a, Prdm14, Tal1, Tfap2c [PAZAR, DoRothEA confidence D]; A0A8I5ZMT2, A0A8I5ZY95, A0A8I6ADX8, A0A8I6AKC1, A6HB98, A6HC66, A6HID6, A6JXS1, A6KC47, Arnt, Bmal1, Cebpb, Clock, Erg, Esr2, Foxo1, Jun, Maff, Mafg, Max, Meis1, Myc, Ncoa3, Nfic, Nme2, Nr3c1, Nr4a1, Nr5a2, Onecut1, Otx2, Pax8, Rbpj, Rela, Twist1, Zfp644, Znf143 [ReMap, DoRothEA confidence D]; A6IHU9, Gata2, Gata3, Mitf, Runx1 [PAZAR, ReMap, DoRothEA confidence B]; Batf, Spi1 [ENCODE-proximal, ReMap, DoRothEA confidence D]; Esr1, Foxp1 [ARACNe-GTEx, PAZAR, ReMap, DoRothEA confidence B]; Foxm1 [HOCOMOCO, ReMap, DoRothEA confidence C]; Pgr [ARACNe-GTEx, ReMap, DoRothEA confidence C]; Runx2, Runx3, Sox10, Sox11 [JASPAR, ReMap, DoRothEA confidence C]; Tcf12 [ENCODE-proximal]